A KEGG organism pathway
Organism: Vibrio coralliilyticus RE98 (Prokaryotes > Bacteria > other Gammaproteobacteria > Vibrio)
Derived from the reference map by orthology, which does not show that the pathway is active here.

[Reaction sequence 1 (genes listed for only part of it)]
1. Sulfur-carrier protein => Adenylyl-[sulfur-carrier protein]. Sulfur-carrier protein + ATP <=> Adenylyl-[sulfur-carrier protein] + Diphosphate (R07459, EC 2.7.7.73). Catalysed by sulfur carrier protein ThiS adenylyltransferase: IX92_00190.
2. Adenylyl-[sulfur-carrier protein] => Thiocarboxy-[sulfur-carrier protein]. [Enzyme]-S-sulfanylcysteine + Adenylyl-[sulfur-carrier protein] + Reduced acceptor <=> AMP + Thiocarboxy-[sulfur-carrier protein] + [Enzyme]-cysteine + Acceptor (R07461, EC 2.8.1.4). Catalysed by tRNA uracil 4-sulfurtransferase: IX92_03295.
3. New starting compound: L-Tyrosine => Iminoglycine. L-Tyrosine + S-Adenosyl-L-methionine + Reduced acceptor <=> Iminoglycine + 4-Cresol + 5'-Deoxyadenosine + L-Methionine + Acceptor (R10246, EC 4.1.99.19). Catalysed by 2-iminoacetate synthase: thiH (IX92_00205).
4. 1-Deoxy-D-xylulose 5-phosphate + Iminoglycine + Thiocarboxy-[sulfur-carrier protein] => 2-[(2R,5Z)-2-Carboxy-4-methylthiazol-5(2H)-ylidene]ethyl phosphate. 1-Deoxy-D-xylulose 5-phosphate + Iminoglycine + Thiocarboxy-[sulfur-carrier protein] <=> 2-[(2R,5Z)-2-Carboxy-4-methylthiazol-5(2H)-ylidene]ethyl phosphate + Sulfur-carrier protein + 2 H2O (R10247, EC 2.8.1.10). Catalysed by thiazole synthase: IX92_00200.
5. 2-[(2R,5Z)-2-Carboxy-4-methylthiazol-5(2H)-ylidene]ethyl phosphate => 2-(2-Carboxy-4-methylthiazol-5-yl)ethyl phosphate. Reaction R09977. No gene is listed for this step.
6. New starting compound: Aminoimidazole ribotide => 4-Amino-2-methyl-5-(phosphooxymethyl)pyrimidine. Aminoimidazole ribotide + S-Adenosyl-L-methionine <=> 4-Amino-2-methyl-5-(phosphooxymethyl)pyrimidine + 5'-Deoxyadenosine + L-Methionine + Formate + CO (R03472, EC 4.1.99.17). Catalysed by phosphomethylpyrimidine synthase: IX92_00180.
7. 4-Amino-2-methyl-5-(phosphooxymethyl)pyrimidine => 4-Amino-5-hydroxymethyl-2-methylpyrimidine diphosphate. ATP + 4-Amino-2-methyl-5-(phosphooxymethyl)pyrimidine <=> ADP + 4-Amino-5-hydroxymethyl-2-methylpyrimidine diphosphate (R04509, EC 2.7.4.7). Catalysed by hydroxymethylpyrimidine/phosphomethylpyrimidine kinase: IX92_24475.
8. 4-Amino-5-hydroxymethyl-2-methylpyrimidine diphosphate + 2-(2-Carboxy-4-methylthiazol-5-yl)ethyl phosphate => Thiamin monophosphate. 4-Amino-5-hydroxymethyl-2-methylpyrimidine diphosphate + 2-(2-Carboxy-4-methylthiazol-5-yl)ethyl phosphate <=> Thiamin monophosphate + Diphosphate + CO2 (R10712, EC 2.5.1.3). Catalysed by thiamine-phosphate pyrophosphorylase: thiE (IX92_00185).
9. Thiamin monophosphate => Thiamin diphosphate. ATP + Thiamin monophosphate <=> ADP + Thiamin diphosphate (R00617, EC 2.7.4.16). Catalysed by thiamine-monophosphate kinase: IX92_11930.

[Reaction sequence 2 (genes listed for only part of it)]
1. 5-(2-Hydroxyethyl)-4-methylthiazole => 4-Methyl-5-(2-phosphooxyethyl)thiazole. Reaction R04448. No gene is listed for this step.
2. New starting compound: 4-Amino-5-hydroxymethyl-2-methylpyrimidine => 4-Amino-2-methyl-5-(phosphooxymethyl)pyrimidine. ATP + 4-Amino-5-hydroxymethyl-2-methylpyrimidine <=> ADP + 4-Amino-2-methyl-5-(phosphooxymethyl)pyrimidine (R03471, EC 2.7.1.49). Catalysed by hydroxymethylpyrimidine/phosphomethylpyrimidine kinase: IX92_24475.
3. 4-Amino-2-methyl-5-(phosphooxymethyl)pyrimidine => 4-Amino-5-hydroxymethyl-2-methylpyrimidine diphosphate. Reaction R04509 (IX92_24475), as in step 7 of reaction sequence 1.
4. 4-Amino-5-hydroxymethyl-2-methylpyrimidine diphosphate + 4-Methyl-5-(2-phosphooxyethyl)thiazole => Thiamin monophosphate. 4-Amino-5-hydroxymethyl-2-methylpyrimidine diphosphate + 4-Methyl-5-(2-phosphooxyethyl)thiazole <=> Diphosphate + Thiamin monophosphate (R03223, EC 2.5.1.3). Catalysed by thiamine-phosphate pyrophosphorylase: thiE.

[Further reactions]
* Thiamin monophosphate => Thiamine. Thiamin monophosphate + H2O <=> Thiamine + Orthophosphate (R02135, EC 3.1.3.1, 3.1.3.100). Catalysed by alkaline phosphatase: IX92_10225; ribosome biogenesis GTPase / thiamine phosphate phosphatase: IX92_13890, IX92_17370.
* Thiamin diphosphate => Thiamin monophosphate. Thiamin diphosphate + H2O <=> Thiamin monophosphate + Orthophosphate (R00615, EC 3.6.1.-). Catalysed by ribosome biogenesis GTPase / thiamine phosphate phosphatase: IX92_13890, IX92_17370.
* Thiamin diphosphate => Thiamin triphosphate. Thiamin diphosphate + ADP <=> Thiamin triphosphate + AMP (R11319, EC 2.7.4.3). Catalysed by adenylate kinase: IX92_11420.
* Thiamine => 4-Amino-5-hydroxymethyl-2-methylpyrimidine + 5-(2-Hydroxyethyl)-4-methylthiazole. Thiamine + H2O <=> 4-Amino-5-hydroxymethyl-2-methylpyrimidine + 5-(2-Hydroxyethyl)-4-methylthiazole + H+ (R02133, EC 3.5.99.2). Catalysed by thiaminase (transcriptional activator TenA): IX92_24455.
* 4-Amino-5-aminomethyl-2-methylpyrimidine => 4-Amino-5-hydroxymethyl-2-methylpyrimidine. 4-Amino-5-aminomethyl-2-methylpyrimidine + H2O <=> 4-Amino-5-hydroxymethyl-2-methylpyrimidine + Ammonia (R09993, EC 3.5.99.2). Catalysed by thiaminase (transcriptional activator TenA): IX92_24455.
* D-Glyceraldehyde 3-phosphate + Pyruvate => 1-Deoxy-D-xylulose 5-phosphate. Pyruvate + D-Glyceraldehyde 3-phosphate <=> 1-Deoxy-D-xylulose 5-phosphate + CO2 (R05636, EC 2.2.1.7). Catalysed by 1-deoxy-D-xylulose-5-phosphate synthase: IX92_03270.
* [Enzyme]-cysteine + L-Cysteine => [Enzyme]-S-sulfanylcysteine. [Enzyme]-cysteine + L-Cysteine <=> [Enzyme]-S-sulfanylcysteine + L-Alanine (R07460, EC 2.8.1.7). Catalysed by cysteine desulfurase: IX92_02260.

This pathway is Thiamine metabolism - Vibrio coralliilyticus RE98.
KEGG pathway vcy00730
Class: Metabolism > Metabolism of cofactors and vitamins

[Modules complete in this genome]
* Thiamine biosynthesis, prokaryotes, AIR (+ DXP/tyrosine) => TMP/TPP (M00127)
